Organism: Oryza brachyantha
Source: MapMan bin assignment (PLAZA 5.0)

Genes assigned to this bin (1):
- OB02G11650

MapMan bin: Protein biosynthesis > ribosome biogenesis > rRNA biosynthesis > post-transcriptional rRNA modification > methylation > rRNA adenosine dimethylase (PFC)
Identifier: 17.1.1.2.1.3
Parent bin: Protein biosynthesis > ribosome biogenesis > rRNA biosynthesis > post-transcriptional rRNA modification > methylation
